Clusters of the STRING functional association network
Organism: Citrus x clementina

Signaling by Retinoic Acid, and Mitochondrial tricarboxylic acid cycle enzyme complex: V4RXM3_9ROSI, V4RXY7_9ROSI, V4RY98_9ROSI, V4S705_9ROSI, V4SA47_9ROSI, V4SJF8_9ROSI, V4SPV4_9ROSI, V4T1Z2_9ROSI, V4T9B2_9ROSI, V4TH22_9ROSI, V4TPJ1_9ROSI, V4TYX0_9ROSI, V4TZU5_9ROSI, V4U1N9_9ROSI, V4U2Z2_9ROSI, V4V6A0_9ROSI, V4VHI6_9ROSI, V4W9I9_9ROSI
Mixed, incl. L28p-like, and Ribosomal protein L25: V4RUQ3_9ROSI, V4S2N4_9ROSI, V4S625_9ROSI, V4S8S2_9ROSI, V4SJP9_9ROSI, V4SRV8_9ROSI, V4SXS2_9ROSI, V4TD26_9ROSI, V4TF33_9ROSI, V4TK23_9ROSI, V4TMT5_9ROSI, V4TNF2_9ROSI, V4TU53_9ROSI, V4U2R6_9ROSI, V4U330_9ROSI, V4UL75_9ROSI, V4UM17_9ROSI, V4W8N2_9ROSI, V4WCK9_9ROSI
acetyl-CoA biosynthetic process from pyruvate, and Mitochondrial tricarboxylic acid cycle enzyme complex: V4RXY7_9ROSI, V4RY98_9ROSI, V4S705_9ROSI, V4SJF8_9ROSI, V4T1Z2_9ROSI, V4T9B2_9ROSI, V4TH22_9ROSI, V4TYX0_9ROSI, V4TZU5_9ROSI, V4U1N9_9ROSI, V4V6A0_9ROSI, V4VHI6_9ROSI, V4W9I9_9ROSI
Signaling by Retinoic Acid: V4RXY7_9ROSI, V4SJF8_9ROSI, V4TZU5_9ROSI, V4U1N9_9ROSI, V4W9I9_9ROSI
Malate dehydrogenase activity, and Phosphoenolpyruvate carboxykinase activity: V4RNK1_9ROSI, V4RYE3_9ROSI, V4RYN4_9ROSI, V4SFG2_9ROSI, V4SFQ5_9ROSI, V4SHQ1_9ROSI, V4SPQ9_9ROSI, V4SQN9_9ROSI, V4T0C0_9ROSI, V4TE26_9ROSI, V4TH58_9ROSI, V4THY4_9ROSI, V4TMD6_9ROSI, V4TQ66_9ROSI, V4TT19_9ROSI, V4TTL9_9ROSI, V4TVB1_9ROSI, V4TWK8_9ROSI, V4TYQ0_9ROSI, V4TYW6_9ROSI, V4TZL7_9ROSI, V4U2L0_9ROSI, V4U833_9ROSI, V4UEY1_9ROSI, V4UL38_9ROSI, V4UNA4_9ROSI, V4UUB2_9ROSI, V4V4V0_9ROSI, V4VRS8_9ROSI, V4W277_9ROSI, V4W6L0_9ROSI, V4WC15_9ROSI, V4WD80_9ROSI
Malate dehydrogenase activity, and Phosphoenolpyruvate carboxykinase activity: V4RNK1_9ROSI, V4SFG2_9ROSI, V4SFQ5_9ROSI, V4SHQ1_9ROSI, V4SPQ9_9ROSI, V4SQN9_9ROSI, V4T0C0_9ROSI, V4TE26_9ROSI, V4TH58_9ROSI, V4TMD6_9ROSI, V4TQ66_9ROSI, V4TT19_9ROSI, V4TTL9_9ROSI, V4TVB1_9ROSI, V4TWK8_9ROSI, V4TYQ0_9ROSI, V4TZL7_9ROSI, V4U2L0_9ROSI, V4U833_9ROSI, V4UEY1_9ROSI, V4UNA4_9ROSI, V4UUB2_9ROSI, V4V4V0_9ROSI, V4VRS8_9ROSI, V4W277_9ROSI, V4W6L0_9ROSI, V4WC15_9ROSI, V4WD80_9ROSI
Mixed, incl. Ribosomal protein L25, and L28p-like: V4RUQ3_9ROSI, V4S8S2_9ROSI, V4SJP9_9ROSI, V4SXS2_9ROSI, V4TF33_9ROSI, V4TNF2_9ROSI, V4U330_9ROSI, V4UL75_9ROSI, V4UM17_9ROSI, V4W8N2_9ROSI
Malate dehydrogenase activity, and Phosphoenolpyruvate carboxykinase activity: V4RNK1_9ROSI, V4SFG2_9ROSI, V4SFQ5_9ROSI, V4SHQ1_9ROSI, V4SPQ9_9ROSI, V4SQN9_9ROSI, V4TE26_9ROSI, V4TH58_9ROSI, V4TMD6_9ROSI, V4TQ66_9ROSI, V4TTL9_9ROSI, V4TVB1_9ROSI, V4TWK8_9ROSI, V4TYQ0_9ROSI, V4U2L0_9ROSI, V4U833_9ROSI, V4UEY1_9ROSI, V4UNA4_9ROSI, V4V4V0_9ROSI, V4VRS8_9ROSI, V4W277_9ROSI, V4WC15_9ROSI, V4WD80_9ROSI
Malate dehydrogenase activity: V4SHQ1_9ROSI, V4TE26_9ROSI, V4TQ66_9ROSI, V4TWK8_9ROSI, V4TYQ0_9ROSI, V4U2L0_9ROSI, V4U833_9ROSI, V4WC15_9ROSI
L28p-like, and L21-like superfamily: V4RUQ3_9ROSI, V4TF33_9ROSI, V4TNF2_9ROSI, V4UM17_9ROSI, V4W8N2_9ROSI
Phosphoenolpyruvate carboxykinase activity, and Aspartate/other aminotransferase: V4SFQ5_9ROSI, V4SPQ9_9ROSI, V4SQN9_9ROSI, V4TMD6_9ROSI, V4TTL9_9ROSI, V4UEY1_9ROSI, V4UNA4_9ROSI, V4V4V0_9ROSI, V4VRS8_9ROSI, V4W277_9ROSI, V4WD80_9ROSI
Phosphoenolpyruvate carboxylase, and Aspartate/other aminotransferase: V4SPQ9_9ROSI, V4TMD6_9ROSI, V4TTL9_9ROSI, V4UNA4_9ROSI, V4W277_9ROSI
Mixed, incl. Valine, leucine and isoleucine biosynthesis, and Tryptophan biosynthetic process: V4RHW7_9ROSI, V4RUD6_9ROSI, V4S078_9ROSI, V4S0R8_9ROSI, V4S3M8_9ROSI, V4S469_9ROSI, V4S5J7_9ROSI, V4S6D6_9ROSI, V4S7H3_9ROSI, V4SAT1_9ROSI, V4SBK9_9ROSI, V4SBV2_9ROSI, V4SDB3_9ROSI, V4SG07_9ROSI, V4SG10_9ROSI, V4SJG0_9ROSI, V4SS75_9ROSI, V4SY94_9ROSI, V4T1B5_9ROSI, V4T3G5_9ROSI, V4T3X9_9ROSI, V4T3Y9_9ROSI, V4T4M3_9ROSI, V4T7V3_9ROSI, V4T8G9_9ROSI, V4T8N7_9ROSI, V4T9Z7_9ROSI, V4TBE0_9ROSI, V4TBK3_9ROSI, V4TCP4_9ROSI, V4TI92_9ROSI, V4TIN5_9ROSI, V4TJD9_9ROSI, V4TLI3_9ROSI, V4TUM1_9ROSI, V4TY00_9ROSI, V4U1T4_9ROSI, V4U3Z7_9ROSI, V4U4I0_9ROSI, V4U5Y2_9ROSI, V4U820_9ROSI, V4U999_9ROSI, V4UA78_9ROSI, V4UC02_9ROSI, V4UDS0_9ROSI, V4UHD7_9ROSI, V4UJ59_9ROSI, V4UW71_9ROSI, V4UZQ5_9ROSI, V4V3G4_9ROSI, V4V9V0_9ROSI, V4VEZ8_9ROSI, V4VGX2_9ROSI, V4W0S0_9ROSI, V4W267_9ROSI, V4W2Q0_9ROSI, V4W5N8_9ROSI, V4W6M4_9ROSI, V4WGB3_9ROSI
Tryptophan biosynthetic process, and Histidine metabolic process: V4RUD6_9ROSI, V4S7H3_9ROSI, V4SBK9_9ROSI, V4SBV2_9ROSI, V4SDB3_9ROSI, V4SY94_9ROSI, V4T3G5_9ROSI, V4T4M3_9ROSI, V4T8G9_9ROSI, V4T8N7_9ROSI, V4TBK3_9ROSI, V4TCP4_9ROSI, V4TI92_9ROSI, V4TIN5_9ROSI, V4TLI3_9ROSI, V4TUM1_9ROSI, V4TY00_9ROSI, V4U1T4_9ROSI, V4U3Z7_9ROSI, V4U4I0_9ROSI, V4U5Y2_9ROSI, V4U820_9ROSI, V4UA78_9ROSI, V4UC02_9ROSI, V4UDS0_9ROSI, V4UHD7_9ROSI, V4UW71_9ROSI, V4UZQ5_9ROSI, V4V9V0_9ROSI, V4VEZ8_9ROSI, V4VGX2_9ROSI, V4WGB3_9ROSI
Tryptophan biosynthetic process, and O-succinylbenzoate synthase activity: V4RUD6_9ROSI, V4SBV2_9ROSI, V4SDB3_9ROSI, V4SY94_9ROSI, V4T3G5_9ROSI, V4T4M3_9ROSI, V4T8G9_9ROSI, V4TBK3_9ROSI, V4TCP4_9ROSI, V4TI92_9ROSI, V4TIN5_9ROSI, V4TUM1_9ROSI, V4TY00_9ROSI, V4U5Y2_9ROSI, V4UA78_9ROSI, V4UC02_9ROSI, V4UDS0_9ROSI, V4UW71_9ROSI, V4V9V0_9ROSI, V4VEZ8_9ROSI
Tryptophan synthase activity, and Phosphoribosylanthranilate isomerase activity: V4SBV2_9ROSI, V4T3G5_9ROSI, V4TCP4_9ROSI, V4TIN5_9ROSI, V4TUM1_9ROSI, V4TY00_9ROSI, V4UA78_9ROSI, V4UC02_9ROSI, V4UDS0_9ROSI, V4UW71_9ROSI, V4V9V0_9ROSI
Tryptophan synthase activity, and Phosphoribosylanthranilate isomerase activity: V4SBV2_9ROSI, V4TUM1_9ROSI, V4TY00_9ROSI, V4UA78_9ROSI, V4UDS0_9ROSI, V4V9V0_9ROSI
Anthranilate synthase activity: V4RUD6_9ROSI, V4SDB3_9ROSI, V4TBK3_9ROSI, V4TI92_9ROSI, V4U5Y2_9ROSI
Histidine metabolic process: V4S7H3_9ROSI, V4SBK9_9ROSI, V4T8N7_9ROSI, V4U1T4_9ROSI, V4U3Z7_9ROSI, V4U4I0_9ROSI, V4U820_9ROSI, V4UZQ5_9ROSI, V4VGX2_9ROSI, V4WGB3_9ROSI
Histidine biosynthesis, and MazG nucleotide pyrophosphohydrolase domain: V4S7H3_9ROSI, V4T8N7_9ROSI, V4U1T4_9ROSI, V4U3Z7_9ROSI, V4WGB3_9ROSI
Valine, leucine and isoleucine biosynthesis, and Aspartate kinase: V4S078_9ROSI, V4S0R8_9ROSI, V4S3M8_9ROSI, V4S469_9ROSI, V4S5J7_9ROSI, V4S6D6_9ROSI, V4SAT1_9ROSI, V4SG07_9ROSI, V4SG10_9ROSI, V4SJG0_9ROSI, V4SS75_9ROSI, V4T1B5_9ROSI, V4T3X9_9ROSI, V4T3Y9_9ROSI, V4T7V3_9ROSI, V4T9Z7_9ROSI, V4TBE0_9ROSI, V4TJD9_9ROSI, V4U999_9ROSI, V4UJ59_9ROSI, V4W0S0_9ROSI, V4W2Q0_9ROSI, V4W5N8_9ROSI, V4W6M4_9ROSI
L-valine transaminase activity, and Aspartate kinase: V4S0R8_9ROSI, V4S5J7_9ROSI, V4S6D6_9ROSI, V4SAT1_9ROSI, V4SG07_9ROSI, V4SG10_9ROSI, V4T1B5_9ROSI, V4T3X9_9ROSI, V4T3Y9_9ROSI, V4T7V3_9ROSI, V4TBE0_9ROSI, V4UJ59_9ROSI, V4W2Q0_9ROSI, V4W5N8_9ROSI
L-valine transaminase activity, and HMGL-like: V4S0R8_9ROSI, V4SAT1_9ROSI, V4T1B5_9ROSI, V4T7V3_9ROSI, V4UJ59_9ROSI
Aspartate kinase, and Semialdehyde dehydrogenase, NAD-binding: V4S5J7_9ROSI, V4T3X9_9ROSI, V4T3Y9_9ROSI, V4W2Q0_9ROSI, V4W5N8_9ROSI
Valine biosynthetic process: V4S3M8_9ROSI, V4S469_9ROSI, V4SS75_9ROSI, V4T9Z7_9ROSI, V4U999_9ROSI, V4W0S0_9ROSI, V4W6M4_9ROSI
Glutamine family amino acid biosynthetic process, and Alanine, aspartate and glutamate metabolism: V4RMD7_9ROSI, V4RMY8_9ROSI, V4S4I0_9ROSI, V4S4Y1_9ROSI, V4S7B4_9ROSI, V4S870_9ROSI, V4S8K7_9ROSI, V4S9A8_9ROSI, V4S9E9_9ROSI, V4SGJ9_9ROSI, V4SI61_9ROSI, V4SKA1_9ROSI, V4SM42_9ROSI, V4SM43_9ROSI, V4SP17_9ROSI, V4SR67_9ROSI, V4SSK2_9ROSI, V4SY90_9ROSI, V4T1L1_9ROSI, V4TBQ3_9ROSI, V4TE45_9ROSI, V4TF29_9ROSI, V4THT6_9ROSI, V4TQQ0_9ROSI, V4TTV4_9ROSI, V4TXH0_9ROSI, V4TY96_9ROSI, V4U3F0_9ROSI, V4U559_9ROSI, V4U8J7_9ROSI, V4UEY7_9ROSI, V4UG66_9ROSI, V4UJ17_9ROSI, V4UK40_9ROSI, V4UPS1_9ROSI, V4UT55_9ROSI, V4V1D8_9ROSI, V4VC81_9ROSI, V4VKZ1_9ROSI, V4W5F5_9ROSI, V4WAG6_9ROSI
Glutamine family amino acid biosynthetic process, and Glutamine family amino acid catabolic process: V4RMD7_9ROSI, V4RMY8_9ROSI, V4S4I0_9ROSI, V4S4Y1_9ROSI, V4S7B4_9ROSI, V4S870_9ROSI, V4S8K7_9ROSI, V4S9A8_9ROSI, V4S9E9_9ROSI, V4SGJ9_9ROSI, V4SI61_9ROSI, V4SKA1_9ROSI, V4SM42_9ROSI, V4SM43_9ROSI, V4SP17_9ROSI, V4SSK2_9ROSI, V4SY90_9ROSI, V4T1L1_9ROSI, V4TBQ3_9ROSI, V4TF29_9ROSI, V4THT6_9ROSI, V4TTV4_9ROSI, V4TXH0_9ROSI, V4TY96_9ROSI, V4U3F0_9ROSI, V4U559_9ROSI, V4U8J7_9ROSI, V4UEY7_9ROSI, V4UJ17_9ROSI, V4UK40_9ROSI, V4UPS1_9ROSI, V4VC81_9ROSI, V4VKZ1_9ROSI, V4W5F5_9ROSI, V4WAG6_9ROSI
Glutamine family amino acid biosynthetic process, and Glutamate catabolic process: V4RMY8_9ROSI, V4S4I0_9ROSI, V4S7B4_9ROSI, V4S870_9ROSI, V4S8K7_9ROSI, V4S9E9_9ROSI, V4SI61_9ROSI, V4SKA1_9ROSI, V4SM42_9ROSI, V4SP17_9ROSI, V4SSK2_9ROSI, V4SY90_9ROSI, V4TBQ3_9ROSI, V4TF29_9ROSI, V4TTV4_9ROSI, V4TXH0_9ROSI, V4U3F0_9ROSI, V4U8J7_9ROSI, V4UEY7_9ROSI, V4UJ17_9ROSI, V4VC81_9ROSI, V4VKZ1_9ROSI, V4W5F5_9ROSI, V4WAG6_9ROSI
Arginine biosynthetic process: V4S4I0_9ROSI, V4S7B4_9ROSI, V4SI61_9ROSI, V4SKA1_9ROSI, V4TBQ3_9ROSI, V4TF29_9ROSI, V4TTV4_9ROSI, V4UEY7_9ROSI, V4UJ17_9ROSI, V4WAG6_9ROSI
Aspartate/ornithine carbamoyltransferase, and Carbamoyl-phosphate synthase (glutamine-hydrolyzing) activity: V4SI61_9ROSI, V4SKA1_9ROSI, V4TF29_9ROSI, V4TTV4_9ROSI, V4UEY7_9ROSI
Urea cycle: V4S4I0_9ROSI, V4S7B4_9ROSI, V4TBQ3_9ROSI, V4UJ17_9ROSI, V4WAG6_9ROSI
Glutamine family amino acid catabolic process, and GPR domain: V4S870_9ROSI, V4S8K7_9ROSI, V4SM42_9ROSI, V4SP17_9ROSI, V4SSK2_9ROSI, V4SY90_9ROSI, V4TXH0_9ROSI, V4U3F0_9ROSI, V4U8J7_9ROSI, V4VKZ1_9ROSI, V4W5F5_9ROSI
Glutamate catabolic process, and Ammonia ligase activity: V4S8K7_9ROSI, V4SSK2_9ROSI, V4U3F0_9ROSI, V4VKZ1_9ROSI, V4W5F5_9ROSI
Mixed, incl. Glutamate biosynthetic process, and Amidohydrolase: V4RMD7_9ROSI, V4S4Y1_9ROSI, V4S9A8_9ROSI, V4SGJ9_9ROSI, V4SM43_9ROSI, V4T1L1_9ROSI, V4THT6_9ROSI, V4TY96_9ROSI, V4U559_9ROSI, V4UK40_9ROSI, V4UPS1_9ROSI
Mixed, incl. GXGXG motif, and Amidohydrolase: V4SM43_9ROSI, V4T1L1_9ROSI, V4TY96_9ROSI, V4U559_9ROSI, V4UPS1_9ROSI
Mixed, incl. Ribosomal protein L5, and Ribosomal protein L6, bacterial-type: V4S2N4_9ROSI, V4SRV8_9ROSI, V4TD26_9ROSI, V4TK23_9ROSI, V4TMT5_9ROSI
Asparagine biosynthesis, and Asparaginase activity: V4SR67_9ROSI, V4TE45_9ROSI, V4TQQ0_9ROSI, V4UG66_9ROSI, V4UT55_9ROSI
Lysine biosynthetic process, and LL-diaminopimelate aminotransferase/aminotransferase ALD1: V4S434_9ROSI, V4S4D2_9ROSI, V4S6B5_9ROSI, V4SCM2_9ROSI, V4SDE8_9ROSI, V4SDP4_9ROSI, V4SGM3_9ROSI, V4T2E4_9ROSI, V4TPC8_9ROSI, V4U023_9ROSI, V4UBE1_9ROSI, V4UU96_9ROSI
LL-diaminopimelate aminotransferase/aminotransferase ALD1, and Diaminopimelate decarboxylase activity: V4S4D2_9ROSI, V4S6B5_9ROSI, V4SDP4_9ROSI, V4T2E4_9ROSI, V4UBE1_9ROSI
Saccharopine dehydrogenase activity, and Dihydrodipicolinate reductase: V4S434_9ROSI, V4SCM2_9ROSI, V4SDE8_9ROSI, V4U023_9ROSI, V4UU96_9ROSI
